Thiamine diphosphate biosynthesis in Cyanobacterium aponinum PCC 10605

Class: Cofactor biosynthesis. Proteins placed by automatic annotation (unreviewed entries).

Sub-pathway: thiamine phosphate from 4-amino-2-methyl-5-diphosphomethylpyrimidine and 4-methyl-5-(2-phosphoethyl)-thiazole
Step 1 of 1: thiamine phosphate synthase (EC 2.5.1.3). Genes: thiE (Cyan10605_2059, K9Z6Y4)
  4-methyl-5-(2-phosphooxyethyl)-thiazole + 4-amino-2-methyl-5-(diphosphooxymethyl)pyrimidine + H(+) = thiamine phosphate + diphosphate [RHEA:22328]
  2-(2-carboxy-4-methylthiazol-5-yl)ethyl phosphate + 4-amino-2-methyl-5-(diphosphooxymethyl)pyrimidine + 2 H(+) = thiamine phosphate + CO2 + diphosphate [RHEA:47848]
  2-[(2R,5Z)-2-carboxy-4-methylthiazol-5(2H)-ylidene]ethyl phosphate + 4-amino-2-methyl-5-(diphosphooxymethyl)pyrimidine + 2 H(+) = thiamine phosphate + CO2 + diphosphate [RHEA:47844]

Sub-pathway: thiamine diphosphate from thiamine phosphate
Step 1 of 1: thiamine-phosphate kinase (EC 2.7.4.16). Genes: thiL (Cyan10605_0615, K9Z0S3)
  thiamine phosphate + ATP = thiamine diphosphate + ADP [RHEA:15913]

Not placed at a step:
Member: phosphomethylpyrimidine synthase (EC 4.1.99.17). Genes: thiC (Cyan10605_0272, K9Z111)
  5-amino-1-(5-phospho-beta-D-ribosyl)imidazole + S-adenosyl-L-methionine = 4-amino-2-methyl-5-(phosphooxymethyl)pyrimidine + CO + 5'-deoxyadenosine + formate + L-methionine + 3 H(+) [RHEA:24840]
Member: thiazole synthase (EC 2.8.1.10); glycine oxidase (EC 1.4.3.19). Genes: thiG (Cyan10605_0222, K9YZK0)
  [ThiS sulfur-carrier protein]-C-terminal-Gly-aminoethanethioate + 2-iminoacetate + 1-deoxy-D-xylulose 5-phosphate = [ThiS sulfur-carrier protein]-C-terminal Gly-Gly + 2-[(2R,5Z)-2-carboxy-4-methylthiazol-5(2H)-ylidene]ethyl phosphate + 2 H2O + H(+) [RHEA:26297]
  glycine + O2 + H2O = glyoxylate + H2O2 + NH4(+) [RHEA:11532]
